A KEGG organism pathway
Organism: Pseudooceanicola algae (Prokaryotes > Bacteria > Alphaproteobacteria > Pseudooceanicola)
Derived from the reference map by orthology, which does not show that the pathway is active here.

Reactions:
* L-Tyrosine => L-Tyrosyl-tRNA(Tyr). ATP + L-Tyrosine + tRNA(Tyr) <=> AMP + Diphosphate + L-Tyrosyl-tRNA(Tyr) (R02918, EC 6.1.1.1). Catalysed by tyrosyl-tRNA synthetase: tyrS (PSAL_010210).
* L-Alanine => L-Alanyl-tRNA. ATP + L-Alanine + tRNA(Ala) <=> AMP + Diphosphate + L-Alanyl-tRNA (R03038, EC 6.1.1.7). Catalysed by alanyl-tRNA synthetase: alaS (PSAL_007080).
* L-Arginine => L-Arginyl-tRNA(Arg). ATP + L-Arginine + tRNA(Arg) <=> AMP + Diphosphate + L-Arginyl-tRNA(Arg) (R03646, EC 6.1.1.19). Catalysed by arginyl-tRNA synthetase: argS (PSAL_006720).
* L-Asparaginyl-tRNA(Asn) => L-Aspartyl-tRNA(Asn). L-Asparaginyl-tRNA(Asn) + L-Glutamate + Orthophosphate + ADP <=> L-Aspartyl-tRNA(Asn) + L-Glutamine + ATP + H2O (R04212, EC 6.3.5.6). Catalysed by aspartyl-tRNA(Asn)/glutamyl-tRNA(Gln) amidotransferase subunit A: cnbH (PSAL_028690), gatA_2 (PSAL_033460); aspartyl-tRNA(Asn)/glutamyl-tRNA(Gln) amidotransferase subunit B: gatB (PSAL_004590); aspartyl-tRNA(Asn)/glutamyl-tRNA(Gln) amidotransferase subunit C: gatC (PSAL_033450).
* L-Cysteine => L-Cysteinyl-tRNA(Cys). ATP + L-Cysteine + tRNA(Cys) <=> AMP + Diphosphate + L-Cysteinyl-tRNA(Cys) (R03650, EC 6.1.1.16). Catalysed by cysteinyl-tRNA synthetase: cysS (PSAL_011310).
* Glutaminyl-tRNA => L-Glutamyl-tRNA(Gln). Glutaminyl-tRNA + L-Glutamate + Orthophosphate + ADP <=> L-Glutamyl-tRNA(Gln) + L-Glutamine + ATP + H2O (R03905, EC 6.3.5.7). Catalysed by aspartyl-tRNA(Asn)/glutamyl-tRNA(Gln) amidotransferase subunit A: cnbH, gatA_2; aspartyl-tRNA(Asn)/glutamyl-tRNA(Gln) amidotransferase subunit B: gatB; aspartyl-tRNA(Asn)/glutamyl-tRNA(Gln) amidotransferase subunit C: gatC.
* Glycine => Glycyl-tRNA(Gly). ATP + Glycine + tRNA(Gly) <=> AMP + Diphosphate + Glycyl-tRNA(Gly) (R03654, EC 6.1.1.14). Catalysed by glycyl-tRNA synthetase alpha chain: glyQ (PSAL_002650); glycyl-tRNA synthetase beta chain: glyS (PSAL_002690).
* L-Histidine => L-Histidyl-tRNA(His). ATP + L-Histidine + tRNA(His) <=> AMP + Diphosphate + L-Histidyl-tRNA(His) (R03655, EC 6.1.1.21). Catalysed by histidyl-tRNA synthetase: hisS (PSAL_018660).
* L-Isoleucine => L-Isoleucyl-tRNA(Ile). ATP + L-Isoleucine + tRNA(Ile) <=> AMP + Diphosphate + L-Isoleucyl-tRNA(Ile) (R03656, EC 6.1.1.5). Catalysed by isoleucyl-tRNA synthetase: ileS (PSAL_013940).
* L-Leucine => L-Leucyl-tRNA. ATP + L-Leucine + tRNA(Leu) <=> AMP + Diphosphate + L-Leucyl-tRNA (R03657, EC 6.1.1.4). Catalysed by leucyl-tRNA synthetase: leuS (PSAL_028530).
* L-Lysine => L-Lysyl-tRNA. ATP + L-Lysine + tRNA(Lys) <=> AMP + Diphosphate + L-Lysyl-tRNA (R03658, EC 6.1.1.6). Catalysed by lysyl-tRNA synthetase, class I: lysS (PSAL_031240).
* L-Methionine => L-Methionyl-tRNA. ATP + L-Methionine + tRNA(Met) <=> AMP + Diphosphate + L-Methionyl-tRNA (R03659, EC 6.1.1.10). Catalysed by methionyl-tRNA synthetase: metG (PSAL_013380).
* L-Methionyl-tRNA + 10-Formyltetrahydrofolate <=> Tetrahydrofolate + N-Formylmethionyl-tRNA (R03940, EC 2.1.2.9). Catalysed by methionyl-tRNA formyltransferase: fmt (PSAL_029750).
* L-Phenylalanine => L-Phenylalanyl-tRNA(Phe). ATP + L-Phenylalanine + tRNA(Phe) <=> AMP + Diphosphate + L-Phenylalanyl-tRNA(Phe) (R03660, EC 6.1.1.20). Catalysed by phenylalanyl-tRNA synthetase alpha chain: pheS (PSAL_023960); phenylalanyl-tRNA synthetase beta chain: pheT (PSAL_023920).
* L-Proline => L-Prolyl-tRNA(Pro). ATP + L-Proline + tRNA(Pro) <=> AMP + Diphosphate + L-Prolyl-tRNA(Pro) (R03661, EC 6.1.1.15). Catalysed by prolyl-tRNA synthetase: proS (PSAL_031790).
* L-Serine => L-Seryl-tRNA(Ser). ATP + L-Serine + tRNA(Ser) <=> AMP + Diphosphate + L-Seryl-tRNA(Ser) (R03662, EC 6.1.1.11). Catalysed by seryl-tRNA synthetase: serS (PSAL_012060).
* L-Threonine => L-Threonyl-tRNA(Thr). ATP + L-Threonine + tRNA(Thr) <=> AMP + Diphosphate + L-Threonyl-tRNA(Thr) (R03663, EC 6.1.1.3). Catalysed by threonyl-tRNA synthetase: thrS (PSAL_001140).
* L-Tryptophan => L-Tryptophanyl-tRNA(Trp). ATP + L-Tryptophan + tRNA(Trp) <=> AMP + Diphosphate + L-Tryptophanyl-tRNA(Trp) (R03664, EC 6.1.1.2). Catalysed by tryptophanyl-tRNA synthetase: trpS (PSAL_000660).
* L-Aspartate => L-Aspartyl-tRNA(Asp). tRNA(Asp) + L-Aspartate + ATP <=> L-Aspartyl-tRNA(Asp) + Diphosphate + AMP (R05577, EC 6.1.1.12). Catalysed by aspartyl-tRNA synthetase: aspS (PSAL_000610).
* L-Glutamate => L-Glutamyl-tRNA(Glu). tRNA(Glu) + L-Glutamate + ATP <=> L-Glutamyl-tRNA(Glu) + Diphosphate + AMP (R05578, EC 6.1.1.17). Catalysed by glutamyl-tRNA synthetase: gltX_2 (PSAL_010770), gltX1 (PSAL_022150).
* L-Serine => L-Seryl-tRNA(Sec). ATP + L-Serine + tRNA(Sec) <=> AMP + Diphosphate + L-Seryl-tRNA(Sec) (R08218, EC 6.1.1.11). Catalysed by seryl-tRNA synthetase: serS.

Other genes on the map:
* PSAL_002120: tRNA-Cys [K14222]
* PSAL_003970: tRNA-Glu [K14224]
* PSAL_012770: tRNA-Tyr [K14236]

This pathway is Aminoacyl-tRNA biosynthesis - Pseudooceanicola algae.
KEGG pathway palw00970
Class: Genetic Information Processing > Translation
